One subsystem of Chlorella Ohadii GEM (fayazsoleymani/c_ohadii_GEM), a genome-scale metabolic model of Chlorella ohadii: 3 reactions and 2 genes.

1. lipoyl synthase, EC 2.8.1.8
   Octanoylated-Gcv-H + 2 Reduced-2Fe-2S-Ferredoxins + 2 S-adenosyl-L-methionine + 2 Sulfurated-Sulfur-Acceptors -> 2 Oxidized-2Fe-2S-Ferredoxins + 2 Unsulfurated-Sulfur-Acceptors + 2 5'-deoxyadenosine + 2 L-methionine + PROTEIN-LIPOYLLYSINE  (cytoplasm)
   Genes: KAI7835371.1 and KAI7838168.1

2. lipoyl synthase, EC 2.8.1.8
   2 Reduced-2Fe-2S-Ferredoxins + 2 S-adenosyl-L-methionine + 2 Sulfurated-Sulfur-Acceptors + a-2-oxoglutarate-dehydrogenase-E2-protei -> 2 Oxidized-2Fe-2S-Ferredoxins + Oxo-glutarate-dehydrogenase-lipoyl + 2 Unsulfurated-Sulfur-Acceptors + 2 5'-deoxyadenosine + 2 L-methionine  (cytoplasm)
   Genes: KAI7835371.1 and KAI7838168.1

3. lipoyl synthase_mitochondrion, EC 2.8.1.8
   2 S-adenosyl-L-methionine + 2 Reduced-2Fe-2S-Ferredoxins + 2 Sulfurated-Sulfur-Acceptors + a-pyruvate-dehydrogenase-E2-protein-Nsup -> 2 5'-deoxyadenosine + 2 L-methionine + 2 Oxidized-2Fe-2S-Ferredoxins + Pyruvate-dehydrogenase-lipoate + 2 Unsulfurated-Sulfur-Acceptors  (mitochondrion)
   Genes: KAI7835371.1 and KAI7838168.1

Genes: KAI7835371.1, KAI7838168.1

Subsystem: lipoate biosynthesis and incorporation IV (yeast)